Pinene, camphor and geraniol degradation - Moraxella ovis
KEGG pathway moi00907
Organism: Moraxella ovis (Prokaryotes > Bacteria > other Gammaproteobacteria > Moraxella)
Derived from the reference map by orthology, which does not show that the pathway is active here.
Class: Metabolism > Metabolism of terpenoids and polyketides

Reactions:
- 3-Hydroxy-3-(4-methylpent-3-en-1-yl)glutaryl-CoA => 7-Methyl-3-oxo-6-octenoyl-CoA. 3-Hydroxy-3-(4-methylpent-3-en-1-yl)glutaryl-CoA <=> 7-Methyl-3-oxo-6-octenoyl-CoA + Acetate (R08090, EC 4.1.3.4). Catalysed by hydroxymethylglutaryl-CoA lyase: MOVS_10545.
- 7-Methyl-3-oxo-6-octenoyl-CoA => 5-Methylhex-4-enoyl-CoA. 7-Methyl-3-oxo-6-octenoyl-CoA + CoA <=> 5-Methylhex-4-enoyl-CoA + Acetyl-CoA (R08091, EC 2.3.1.16). Catalysed by acetyl-CoA acyltransferase: fadA (MOVS_00460).
- (2E)-5-Methylhexa-2,4-dienoyl-CoA => 3-Hydroxy-5-methylhex-4-enoyl-CoA. (2E)-5-Methylhexa-2,4-dienoyl-CoA + H2O <=> 3-Hydroxy-5-methylhex-4-enoyl-CoA (R08093, EC 4.2.1.17). Catalysed by 3-hydroxyacyl-CoA dehydrogenase / enoyl-CoA hydratase / 3-hydroxybutyryl-CoA epimerase / enoyl-CoA isomerase: fadB (MOVS_00455).
- 3-Hydroxy-5-methylhex-4-enoyl-CoA => 5-Methyl-3-oxo-4-hexenoyl-CoA. 3-Hydroxy-5-methylhex-4-enoyl-CoA + NAD+ <=> 5-Methyl-3-oxo-4-hexenoyl-CoA + NADH + H+ (R08094, EC 1.1.1.35). Catalysed by 3-hydroxyacyl-CoA dehydrogenase / enoyl-CoA hydratase / 3-hydroxybutyryl-CoA epimerase / enoyl-CoA isomerase: fadB.
- 5-Methyl-3-oxo-4-hexenoyl-CoA => 3-Methylcrotonyl-CoA. 5-Methyl-3-oxo-4-hexenoyl-CoA + CoA <=> 3-Methylcrotonyl-CoA + Acetyl-CoA (R08095, EC 2.3.1.16). Catalysed by acetyl-CoA acyltransferase: fadA.
- cis-2-Methyl-5-isopropylhexa-2,5-dienoyl-CoA => 3-Hydroxy-2,6-dimethyl-5-methylene-heptanoyl-CoA. cis-2-Methyl-5-isopropylhexa-2,5-dienoyl-CoA + H2O <=> 3-Hydroxy-2,6-dimethyl-5-methylene-heptanoyl-CoA (R06411, EC 4.2.1.17). Catalysed by 3-hydroxyacyl-CoA dehydrogenase / enoyl-CoA hydratase / 3-hydroxybutyryl-CoA epimerase / enoyl-CoA isomerase: fadB.
- trans-2-Methyl-5-isopropylhexa-2,5-dienoyl-CoA => 3-Hydroxy-2,6-dimethyl-5-methylene-heptanoyl-CoA. trans-2-Methyl-5-isopropylhexa-2,5-dienoyl-CoA + H2O <=> 3-Hydroxy-2,6-dimethyl-5-methylene-heptanoyl-CoA (R06412, EC 4.2.1.17). Catalysed by 3-hydroxyacyl-CoA dehydrogenase / enoyl-CoA hydratase / 3-hydroxybutyryl-CoA epimerase / enoyl-CoA isomerase: fadB.

Other genes on the map:
- MOVS_08050: 3-hydroxybutyryl-CoA dehydrogenase [K00074; EC 1.1.1.157]
